A KEGG organism pathway
Organism: Kroppenstedtia eburnea (Prokaryotes > Bacteria > Bacilli > Kroppenstedtia)
The steps and any description are KEGG's general ones. This genome's genes are matched to them by orthology.

Reactions
3-Oxoadipyl-CoA => Succinyl-CoA + Acetyl-CoA. Succinyl-CoA + Acetyl-CoA <=> CoA + 3-Oxoadipyl-CoA (R00829, EC 2.3.1.16). Catalysed by acetyl-CoA acyltransferase: GXN75_10285, GXN75_15565.
3-Hydroxypimeloyl-CoA => 3-Oxopimeloyl-CoA. 3-Hydroxypimeloyl-CoA + NAD+ <=> 3-Oxopimeloyl-CoA + NADH + H+ (R05305, EC 1.1.1.35). Catalysed by 3-hydroxyacyl-CoA dehydrogenase: GXN75_15570.
3-Oxopimeloyl-CoA => Glutaryl-CoA. 3-Oxopimeloyl-CoA + CoA <=> Glutaryl-CoA + Acetyl-CoA (R05586, EC 2.3.1.16). Catalysed by acetyl-CoA acyltransferase: GXN75_10285, GXN75_15565.
Crotonoyl-CoA => (S)-3-Hydroxybutanoyl-CoA. (S)-3-Hydroxybutanoyl-CoA <=> Crotonoyl-CoA + H2O (R03026, EC 4.2.1.17). Catalysed by enoyl-CoA hydratase: GXN75_03345.
(S)-3-Hydroxybutanoyl-CoA => Acetoacetyl-CoA. (S)-3-Hydroxybutanoyl-CoA + NADP+ <=> Acetoacetyl-CoA + NADPH + H+ (R01976, EC 1.1.1.157). Catalysed by 3-hydroxybutyryl-CoA dehydrogenase: GXN75_04350, GXN75_05600, GXN75_05605, GXN75_17050.
Acetoacetyl-CoA => Acetyl-CoA. 2 Acetyl-CoA <=> CoA + Acetoacetyl-CoA (R00238, EC 2.3.1.16, 2.3.1.9). Catalysed by acetyl-CoA C-acetyltransferase: GXN75_17055; acetyl-CoA acyltransferase: GXN75_10285, GXN75_15565.
Glutaconyl-1-CoA => Crotonoyl-CoA. Glutaconyl-1-CoA <=> Crotonoyl-CoA + CO2 (R03028, EC 1.3.8.6, 7.2.4.5). Catalysed by carboxybiotin decarboxylase: GXN75_12385.

Name of this pathway: Benzoate degradation - Kroppenstedtia eburnea
KEGG pathway keb00362
Class: Metabolism > Xenobiotics biodegradation and metabolism
